Organism: Amborella trichopoda
Source: AmborellaCyc enzyme list, placed on PMN pathways by enzyme name (computationally predicted pathway/genome database)

Reaction steps:
1. stachyose + H2O => raffinose + α-D-galactopyranose (EC 3.2.1.22)
   no enzyme is linked to this step in the database
2. raffinose + H2O => α-D-galactopyranose + sucrose (EC 3.2.1)
   no enzyme is linked to this step in the database
3. α-D-galactopyranose + ATP => H+ + α-D-galactose 1-phosphate + ADP (EC 2.7.1.6)
   enzyme: galactokinase, encoded by V1.0_SCAFFOLD00003.234
   follows step 4
4. H+ + α-D-galactose 1-phosphate + UTP => UDP-α-D-galactose + diphosphate (EC 2.7.7.10, 2.7.7.64)
   enzyme: UDP-galactose pyrophosphorylase, encoded by V1.0_SCAFFOLD00202.7, V1.0_SCAFFOLD00004.47
   follows step 5
5. UDP-α-D-galactose <=> UDP-α-D-glucose (EC 5.1.3.2)
   enzyme: UDP-glucose 4-epimerase, encoded by V1.0_SCAFFOLD00069.49, V1.0_SCAFFOLD00024.79, V1.0_SCAFFOLD00024.78, V1.0_SCAFFOLD00003.234, V1.0_SCAFFOLD00003.202
6. UDP-α-D-glucose + α-D-galactose 1-phosphate => UDP-α-D-galactose + α-D-glucopyranose 1-phosphate (EC 2.7.7.12)
   no enzyme is linked to this step in the database
   follows step 3
7. α-D-glucopyranose 1-phosphate + UTP + H+ <=> UDP-α-D-glucose + diphosphate (EC 2.7.7.64, 2.7.7.9)
   no enzyme is linked to this step in the database
   follows step 5, 3

Genes (7): V1.0_SCAFFOLD00003.234, V1.0_SCAFFOLD00202.7, V1.0_SCAFFOLD00004.47, V1.0_SCAFFOLD00069.49, V1.0_SCAFFOLD00024.79, V1.0_SCAFFOLD00024.78, V1.0_SCAFFOLD00003.202

The pathway described above is: stachyose degradation

Identifier: PWY-6527
Pathway class: Sugar Degradation
Evidence in the reference record: computational

Summary (from the reference record of this pathway):
Translocation of raffinose and stachyose is pronounced in members of the Cucurbitaceae family. One of the photosynthetic products in Cucurbitaceae is translocated as raffinose and stachyose [PMID 12943544]. Galactose metabolism in fruits is poorly understood as compared to sucrose metabolism, Cucurbitaceae plants are excellent models to elucidate the various pathways of galactose metabolism, particularly those involved in fruit ripening [PMID 16829585]. This pathway describes the degradation of stachyose and raffinose and recruitment of α-D-galactose into the fruit sink where a series of enzymes phosphorylate them. Free galactose is not present in the sink tissues. The raffinose and stachyose oligosaccharides are first subjected to α-galactosidase activity, which release free galactose into the sink tissue. The pathway begins by the hydrolytic removal of α-D-galactose and is translocated into the fruit sink [PMID 16662141].
